Organism: Haloferax prahovense DSM 18310. Proteins placed by automatic annotation (unreviewed entries).

Sub-pathway: FAD from FMN
Step 1 of 1: FAD synthase (EC 2.7.7.2). Genes: ribL (C457_05319, M0GJE2)
  FMN + ATP + H(+) = FAD + diphosphate [RHEA:17237]

Pathway: FAD biosynthesis (cofactor biosynthesis) in Haloferax prahovense DSM 18310.
